Streptococcus salivarius NBRC 13956

Carbohydrate-active enzymes of this genome, by CAZy family (locus or protein name [GenBank protein]).
Taxonomy ID: 1304
Lineage: cellular organisms; Bacteria; Bacillati; Bacillota; Bacilli; Lactobacillales; Streptococcaceae; Streptococcus
Glycoside Hydrolases (GH) in 31 proteins; GlycosylTransferases (GT) in 40 proteins; Carbohydrate Esterases (CE) in 2 proteins; Carbohydrate-Binding Modules (CBM) in 10 proteins

GH1
  Ssa13956_09510 [BFL80418.1]
  Ssa13956_15570 [BFL81024.1]
GH2
  Ssa13956_06010 [BFL80068.1]
GH8
  Ssa13956_10200 [BFL80487.1]
GH13
  Ssa13956_05940 (DexB) [BFL80061.1]
  Ssa13956_18100 (TreC) [BFL81277.1]
  Ssa13956_14410 [BFL80908.1]
GH23
  Ssa13956_07360 (fragment) [BFL80203.1]
GH25
  Ssa13956_09250 [BFL80392.1]
  Ssa13956_11940 [BFL80661.1]
GH32
  Ssa13956_16670 [BFL81134.1]
  Ssa13956_02940 [BFL79761.1]
GH66
  Ssa13956_01210 [BFL79588.1]
GH68
  Ssa13956_02950 [BFL79762.1]
GH70
  Ssa13956_10900 [BFL80557.1]
  Ssa13956_05450 [BFL80012.1]
  Ssa13956_05720 [BFL80039.1]
  Ssa13956_10880 [BFL80555.1]
  Ssa13956_05700 [BFL80037.1]
  Ssa13956_10890 [BFL80556.1]
GH73
  Ssa13956_09870 [BFL80454.1]
  Ssa13956_14040 [BFL80871.1]
  Ssa13956_07900 [BFL80257.1]
  Ssa13956_00990 [BFL79566.1]
GH77
  Ssa13956_09120 (MalQ) [BFL80379.1]
GH87
  Ssa13956_11770 [BFL80644.1]
GHnc
  Ssa13956_19060 [BFL81373.1]
GT2
  Ssa13956_10210 [BFL80488.1]
  Ssa13956_04570 [BFL79924.1]
  Ssa13956_10910 [BFL80558.1]
  Ssa13956_09610 [BFL80428.1]
  Ssa13956_04560 [BFL79923.1]
  Ssa13956_05330 [BFL80000.1]
  Ssa13956_04530 [BFL79920.1]
  Ssa13956_09640 [BFL80431.1]
  Ssa13956_04620 [BFL79929.1]
GT2+GT8
  Ssa13956_05270 [BFL79994.1]
  Ssa13956_12400 (fragment) [BFL80707.1]
GT4
  Ssa13956_13370 [BFL80804.1]
  Ssa13956_04650 (fragment) [BFL79932.1]
  Ssa13956_13380 [BFL80805.1]
  Ssa13956_15560 (fragment) [BFL81023.1]
  Ssa13956_04610 [BFL79928.1]
  Ssa13956_05300 (Gtfa_2) [BFL79997.1]
  Ssa13956_09630 [BFL80430.1]
  Ssa13956_03420 (Gtfa_1) [BFL79809.1]
GT5
  Ssa13956_05090 (GlgA) [BFL79976.1]
GT8
  Ssa13956_05350 [BFL80002.1]
  Ssa13956_05280 (fragment) [BFL79995.1]
  Ssa13956_05290 [BFL79996.1]
  Ssa13956_03430 (Gtfb_1) [BFL79810.1]
  Ssa13956_05310 (Gtfb_2) [BFL79998.1]
GT8+GT101
  Ssa13956_05340 [BFL80001.1]
GT26
  Ssa13956_09660 (VpsK) [BFL80433.1]
GT28
  Ssa13956_11560 [BFL80623.1]
GT35
  Ssa13956_05100 [BFL79977.1]
  Ssa13956_09110 (GlgP) [BFL80378.1]
GT51
  Ssa13956_01960 (Pbp1A) [BFL79663.1]
  Ssa13956_17960 (Pbp1B) [BFL81263.1]
  Ssa13956_01720 (Pbp2A) [BFL79639.1]
GT113
  Ssa13956_05320 [BFL79999.1]
GT119
  Ssa13956_10870 (fragment) [BFL80554.1]
  Ssa13956_14150 (fragment) [BFL80882.1]
GTnc
  Ssa13956_04590 (fragment) [BFL79926.1]
CE4
  Ssa13956_14710 [BFL80938.1]
CE9
  Ssa13956_13980 (NagA) [BFL80865.1]
CBM41+CBM41+CBM48+GH13
  Ssa13956_09230 [BFL80390.1]
CBM41+CBM48+GH13
  Ssa13956_05050 (PulA) (fragment) [BFL79972.1]
CBM48+GH13
  Ssa13956_05060 (GlgB) [BFL79973.1]
CBM50
  Ssa13956_03700 [BFL79837.1]
  Ssa13956_17060 [BFL81173.1]
  Ssa13956_19070 [BFL81374.1]
  Ssa13956_11990 [BFL80666.1]
CBM66+GH32+CBM66
  Ssa13956_06870 [BFL80154.1]